Pathway: Pantothenate and CoA biosynthesis - Nitrosopumilus zosterae
KEGG pathway nzt00770
Organism: Nitrosopumilus zosterae (Prokaryotes > Archaea > Nitrososphaerota > Nitrosopumilus)
The steps and any description are KEGG's general ones. This genome's genes are matched to them by orthology.
Class: Metabolism > Metabolism of cofactors and vitamins

Coenzyme A biosynthesis, archaea, 2-oxoisovalerate => 4-phosphopantoate => CoA (module M00914, partly present):
1. 3-Methyl-2-oxobutanoic acid => 2-Dehydropantoate. 5,10-Methylenetetrahydrofolate + 3-Methyl-2-oxobutanoic acid + H2O <=> Tetrahydrofolate + 2-Dehydropantoate (R01226, EC 2.1.2.11). Catalysed by 3-methyl-2-oxobutanoate hydroxymethyltransferase: NZOSNM25_000091.
2. 2-Dehydropantoate <=> (R)-Pantoate. Reaction R02472. No gene is listed for this step.
3. (R)-Pantoate => (R)-4-Phosphopantoate. ATP + (R)-Pantoate <=> ADP + (R)-4-Phosphopantoate (R09378, EC 2.7.1.169). Catalysed by pantoate kinase: NZOSNM25_000093.
4. (R)-4-Phosphopantoate => D-4'-Phosphopantothenate. ATP + (R)-4-Phosphopantoate + beta-Alanine <=> AMP + Diphosphate + D-4'-Phosphopantothenate (R09379, EC 6.3.2.36). Catalysed by 4-phosphopantoate---beta-alanine ligase: NZOSNM25_000092.
5. D-4'-Phosphopantothenate => (R)-4'-Phosphopantothenoyl-L-cysteine. CTP + D-4'-Phosphopantothenate + L-Cysteine <=> CMP + Diphosphate + (R)-4'-Phosphopantothenoyl-L-cysteine (R04231, EC 6.3.2.5). Catalysed by phosphopantothenoylcysteine decarboxylase / phosphopantothenate---cysteine ligase: NZOSNM25_000090.
6. (R)-4'-Phosphopantothenoyl-L-cysteine => Pantetheine 4'-phosphate. (R)-4'-Phosphopantothenoyl-L-cysteine <=> Pantetheine 4'-phosphate + CO2 (R03269, EC 4.1.1.36). Catalysed by phosphopantothenoylcysteine decarboxylase / phosphopantothenate---cysteine ligase: NZOSNM25_000090.
7. Pantetheine 4'-phosphate <=> Dephospho-CoA. ATP + Pantetheine 4'-phosphate <=> Diphosphate + Dephospho-CoA (R03035, EC 2.7.7.3). Catalysed by pantetheine-phosphate adenylyltransferase: NZOSNM25_000301.
8. Dephospho-CoA => CoA. GTP + Dephospho-CoA <=> GDP + CoA (R12608, EC 2.7.1.237). Catalysed by GTP-dependent dephospho-CoA kinase: NZOSNM25_000587.

Further reactions:
L-Valine <=> 3-Methyl-2-oxobutanoic acid. L-Valine + 2-Oxoglutarate <=> 3-Methyl-2-oxobutanoic acid + L-Glutamate (R01214, EC 2.6.1.42). Catalysed by branched-chain amino acid aminotransferase: NZOSNM25_001805, NZOSNM25_001891.
Pyruvate => (S)-2-Acetolactate. (S)-2-Acetolactate + CO2 <=> 2 Pyruvate (R00226, EC 2.2.1.6). Catalysed by acetolactate synthase I/II/III large subunit: NZOSNM25_000804; acetolactate synthase I/III small subunit: NZOSNM25_000805.
(S)-2-Acetolactate => (R)-2,3-Dihydroxy-3-methylbutanoate. (R)-2,3-Dihydroxy-3-methylbutanoate + NADP+ <=> (S)-2-Acetolactate + NADPH + H+ (R04439, EC 1.1.1.86). Catalysed by ketol-acid reductoisomerase: NZOSNM25_000913.
(R)-2,3-Dihydroxy-3-methylbutanoate => 3-Methyl-2-oxobutanoic acid. (R)-2,3-Dihydroxy-3-methylbutanoate <=> 3-Methyl-2-oxobutanoic acid + H2O (R04441, EC 4.2.1.9). Catalysed by dihydroxy-acid dehydratase: NZOSNM25_001038.
5,6-Dihydrouracil => 3-Ureidopropionate. 5,6-Dihydrouracil + H2O <=> 3-Ureidopropionate (R02269, EC 3.5.2.2). Catalysed by dihydropyrimidinase: NZOSNM25_001855.

Modules complete in this genome:
Valine/isoleucine biosynthesis, pyruvate => valine / 2-oxobutanoate => isoleucine (M00019)
